A KEGG organism pathway
Organism: Maridesulfovibrio hydrothermalis (Prokaryotes > Bacteria > Thermodesulfobacteriota > Maridesulfovibrio)
Derived from the reference map by orthology, which does not show that the pathway is active here.
Only part of this genome's gene assignments is listed here.

[Reaction sequence 1 (genes listed for only part of it)]
(1) L-Valine <=> 3-Methyl-2-oxobutanoic acid. L-Valine + 2-Oxoglutarate <=> 3-Methyl-2-oxobutanoic acid + L-Glutamate (R01214, EC 2.6.1.42). Catalysed by branched-chain amino acid aminotransferase: DESAM_21933, ilvE (DESAM_22576).
(2) 3-Methyl-2-oxobutanoic acid => 2-Dehydropantoate. 5,10-Methylenetetrahydrofolate + 3-Methyl-2-oxobutanoic acid + H2O <=> Tetrahydrofolate + 2-Dehydropantoate (R01226, EC 2.1.2.11). Catalysed by 3-methyl-2-oxobutanoate hydroxymethyltransferase: panB (DESAM_20603).
(3) 2-Dehydropantoate <=> (R)-Pantoate. Reaction R02472.
(4) New starting compound: L-Aspartate => beta-Alanine. L-Aspartate <=> beta-Alanine + CO2 (R00489, EC 4.1.1.11). Catalysed by aspartate 1-decarboxylase: panD (DESAM_21986).
(5) (R)-Pantoate + beta-Alanine => Pantothenate. ATP + (R)-Pantoate + beta-Alanine <=> AMP + Diphosphate + Pantothenate (R02473, EC 6.3.2.1). Catalysed by pantoate--beta-alanine ligase: panC (DESAM_22897).

[Further reactions]
  D-4'-Phosphopantothenate => (R)-4'-Phosphopantothenoyl-L-cysteine. CTP + D-4'-Phosphopantothenate + L-Cysteine <=> CMP + Diphosphate + (R)-4'-Phosphopantothenoyl-L-cysteine (R04231, EC 6.3.2.5). Catalysed by phosphopantothenoylcysteine decarboxylase / phosphopantothenate---cysteine ligase: coaBC (DESAM_20730).
  (R)-4'-Phosphopantothenoyl-L-cysteine => Pantetheine 4'-phosphate. (R)-4'-Phosphopantothenoyl-L-cysteine <=> Pantetheine 4'-phosphate + CO2 (R03269, EC 4.1.1.36). Catalysed by phosphopantothenoylcysteine decarboxylase / phosphopantothenate---cysteine ligase: coaBC.
  Pantetheine 4'-phosphate <=> Dephospho-CoA. ATP + Pantetheine 4'-phosphate <=> Diphosphate + Dephospho-CoA (R03035, EC 2.7.7.3). Catalysed by pantetheine-phosphate adenylyltransferase: coaD (DESAM_22550).
  Pantothenate => D-4'-Phosphopantothenate. ATP + Pantothenate <=> ADP + D-4'-Phosphopantothenate (R03018, EC 2.7.1.33). Catalysed by type III pantothenate kinase: coaX (DESAM_21090).
  Pantetheine 4'-phosphate <=> Dephospho-CoA. Dephospho-CoA + H2O <=> Pantetheine 4'-phosphate + AMP (R03036, EC 3.6.1.9). Catalysed by nucleoside triphosphate diphosphatase: DESAM_10130.
  CoA + Apo-[acyl-carrier protein] => Acyl-carrier protein + Adenosine 3',5'-bisphosphate. CoA + Apo-[acyl-carrier protein] <=> Adenosine 3',5'-bisphosphate + Acyl-carrier protein (R01625, EC 2.7.8.7). Catalysed by holo-[acyl-carrier protein] synthase: acpS (DESAM_22263).
  Pyruvate => (S)-2-Acetolactate. (S)-2-Acetolactate + CO2 <=> 2 Pyruvate (R00226, EC 2.2.1.6). Catalysed by acetolactate synthase I/II/III large subunit: ilvB (DESAM_22427), ilvB (DESAM_22538); acetolactate synthase I/III small subunit: ilvN (DESAM_22426), ilvH (DESAM_22537), ilvH (DESAM_22801).
  (S)-2-Acetolactate => (R)-2,3-Dihydroxy-3-methylbutanoate. (R)-2,3-Dihydroxy-3-methylbutanoate + NADP+ <=> (S)-2-Acetolactate + NADPH + H+ (R04439, EC 1.1.1.86). Catalysed by ketol-acid reductoisomerase: ilvC (DESAM_22536).
  (R)-2,3-Dihydroxy-3-methylbutanoate => 3-Methyl-2-oxobutanoic acid. (R)-2,3-Dihydroxy-3-methylbutanoate <=> 3-Methyl-2-oxobutanoic acid + H2O (R04441, EC 4.2.1.9). Catalysed by dihydroxy-acid dehydratase: ilvD (DESAM_20792).
  3-Ureidopropionate => beta-Alanine. 3-Ureidopropionate + H2O <=> beta-Alanine + CO2 + Ammonia (R00905, EC 3.5.1.6). Catalysed by beta-ureidopropionase / N-carbamoyl-L-amino-acid hydrolase: DESAM_22082.
  Pantetheine => Pantetheine 4'-phosphate. ATP + Pantetheine <=> ADP + Pantetheine 4'-phosphate (R02971, EC 2.7.1.33). Catalysed by type III pantothenate kinase: coaX.
  N-((R)-Pantothenoyl)-L-cysteine => (R)-4'-Phosphopantothenoyl-L-cysteine. ATP + N-((R)-Pantothenoyl)-L-cysteine <=> ADP + (R)-4'-Phosphopantothenoyl-L-cysteine (R04391, EC 2.7.1.33). Catalysed by type III pantothenate kinase: coaX.

This pathway is Pantothenate and CoA biosynthesis - Maridesulfovibrio hydrothermalis.
KEGG pathway dhy00770
Class: Metabolism > Metabolism of cofactors and vitamins

[Modules complete in this genome]
  Valine/isoleucine biosynthesis, pyruvate => valine / 2-oxobutanoate => isoleucine (M00019)
